EMBL GEMs Sulfitobacter mediterraneus KCTC 32188: Aromatic Compounds Degradation, B Ketoadipate pathway
Organism: Sulfitobacter mediterraneus KCTC 32188
10 reactions and 9 genes.
The model file names no subsystems; reactions are grouped by the subsystem or pathway that their identifiers have in BiGG, VMH, KEGG or MetaCyc, so a group may be only a fragment of its pathway.

1. 4 hydroxybenzoate NADPHoxygen oxidoreductase  3 hydroxylating (4HBHYOX), EC 1.14.13.33
   4-Hydroxybenzoate + H+ + NADPH + O2 → H2O + NADP+ + 3,4-Dihydroxybenzoate  (cytosol)
   Genes: WP_025048392.1

2. Protocatechuate 3 4 dioxygenase (PCADYOX), EC 1.13.11.3
   O2 + 3,4-Dihydroxybenzoate → 2 H+ + Cis,cis-Butadiene-1,2,4-tricarboxylate  (cytosol)
   Genes: WP_025048393.1 and WP_025048394.1

3. MUCCY kt (MUCCY_kt), EC 5.5.1.2
   H+ + Cis,cis-Butadiene-1,2,4-tricarboxylate → 4-Carboxymuconolactone  (cytosol)
   Genes: WP_025049799.1

4. 4CMLCL kt (4CMLCL_kt), EC 4.1.1.44
   H+ + 4-Carboxymuconolactone → CO2 + 5-Oxo-4,5-dihydrofuran-2-acetate  (cytosol)
   Genes: WP_025049800.1

5. 3-oxoadipate enol-lactone hydrolase (OXOAEL), EC 3.1.1.24
   H2O + 5-Oxo-4,5-dihydrofuran-2-acetate → H+ + 3-Oxoadipate  (cytosol)
   Genes: WP_025049801.1

6. 3-oxoadipate CoA-transferase (3OADPCOAT), EC 2.8.3.6
   Succinyl-CoA + 3-Oxoadipate → 3-Oxoadipyl-CoA + Succinate  (cytosol)

7. Feruloyl coenzyme A synthetase  AMP forming (FERULCOAS), EC 6.2.1.34
   ATP + CoA + Ferulate → AMP + Diphosphate + Feruloyl-CoA  (cytosol)
   Genes: WP_025047007.1

8. Enoyl coa hydratasealdolase (FCOAHA), EC 4.1.2.41
   H2O + Feruloyl-CoA → Acetyl-CoA + Vanillin  (cytosol)

9. VanillinNAD oxidoreductase (VNDH), EC 1.2.1.67
   H2O + NAD+ + Vanillin → 2 H+ + NADH + Vanillate  (cytosol)

10. Vanillateoxygen oxidoreductase  demethylating (VNTDM), EC 1.14.13.82
   H+ + NADH + O2 + Vanillate → Formaldehyde + H2O + NAD+ + 3,4-Dihydroxybenzoate  (cytosol)
   Genes: WP_025048191.1 and WP_025049661.1

Genes: WP_025049800.1, WP_025048392.1, WP_025047007.1, WP_025049799.1, WP_025049801.1, WP_025048393.1, WP_025048394.1, WP_025048191.1, WP_025049661.1